AGORA2 Ardenticatena maritima 110S: Exchange/demand reaction
Organism: Ardenticatena maritima 110S
106 reactions and 107 genes.

- ATP + H2O => ADP + H+ + phosphate in the cytosol. Demand for ATP, Cytosolic, no gene assigned.
- => DNA replication in the cytosol. DNA replication, encoded by ARMA_RS09785 and ARMA_RS01700 and ARMA_RS01010 and ARMA_RS14855 and ARMA_RS04955 and unknown gene and ARMA_RS13180 and unknown gene and ARMA_RS05405 and (ARMA_RS10085 or ARMA_RS12515) and unknown gene and ARMA_RS08290 and ARMA_RS04550 and ARMA_RS06920 and (ARMA_RS04510 or ARMA_RS12500) and ARMA_RS16520 and ARMA_RS01105 and ARMA_RS14010 and unknown gene and ARMA_RS01505 and unknown gene and (ARMA_RS03650 or ARMA_RS05075) and unknown gene.
- => Protein biosynthesis in the cytosol. Protein biosynthesis, encoded by ARMA_RS01665 and ARMA_RS09985 and ARMA_RS09000 and ARMA_RS01190 and ARMA_RS01130 and ARMA_RS07315 and ARMA_RS01670 and ARMA_RS01550 and ARMA_RS16315 and ARMA_RS09650 and ARMA_RS05630 and ARMA_RS09775 and ARMA_RS15325 and ARMA_RS01560 and ARMA_RS01540 and ARMA_RS13000 and ARMA_RS09290 and ARMA_RS09980 and unknown gene and ARMA_RS01680 and (ARMA_RS14535 or ARMA_RS07225) and ARMA_RS01580 and ARMA_RS10220 and ARMA_RS04335 and ARMA_RS14695 and ARMA_RS01595 and ARMA_RS13015 and ARMA_RS01635 and ARMA_RS01640 and ARMA_RS01605 and (ARMA_RS03550 or ARMA_RS03495) and ARMA_RS01555 and ARMA_RS01620 and ARMA_RS05565 and ARMA_RS01645 and ARMA_RS10000 and ARMA_RS14780 and ARMA_RS15555 and ARMA_RS08960 and ARMA_RS01655 and ARMA_RS01530 and unknown gene and ARMA_RS13735 and ARMA_RS01610 and unknown gene and ARMA_RS01615 and ARMA_RS05550 and ARMA_RS01525 and ARMA_RS00605 and ARMA_RS13620 and ARMA_RS01585 and ARMA_RS00615 and ARMA_RS04280 and ARMA_RS12145 and ARMA_RS01600 and ARMA_RS14775 and ARMA_RS06770 and ARMA_RS00635 and ARMA_RS01200 and unknown gene and ARMA_RS01590 and ARMA_RS05560 and unknown gene and ARMA_RS00365 and ARMA_RS02310 and ARMA_RS01630 and ARMA_RS00610 and ARMA_RS01625 and ARMA_RS10885 and ARMA_RS14785 and ARMA_RS04350 and ARMA_RS01205 and ARMA_RS01660 and ARMA_RS01650 and unknown gene and ARMA_RS01675 and ARMA_RS02305.
- => RNA transcription in the cytosol. RNA transcription, encoded by ARMA_RS08260 and ARMA_RS10095 and unknown gene and ARMA_RS05025 and unknown gene and ARMA_RS01545 and unknown gene and (ARMA_RS13145 or ARMA_RS04900 or ARMA_RS08615 or ARMA_RS03670 or ARMA_RS13135) and (ARMA_RS08250 or ARMA_RS08775) and ARMA_RS12995 and unknown gene and ARMA_RS15145 and ARMA_RS05555.
Boundary reactions, cytosol, leaves the system: 4-Hydroxy-benzyl alcohol; 5-deoxyribose.
Boundary reactions, extracellular space, both ways: meso-2,6-Diaminoheptanedioate; 2-Hydroxyphenylacetate; Acetate; N-acetyl-D-glucosamine; Adenosylcobalamin; L-alanyl-L-aspartate; L-alanyl-L-glutamine; L-alanyl-L-glutamate; L-alanylglycine; L-alanyl-L-histidine; L-alanyl-L-leucine; L-alanyl-L-threonine; D-Arabinose; L-arabinose; Arbutin; L-asparagine; L-aspartate; Biotin; Butyrate; benzoate; Benzamide; calcium(2+); Cob(I)alamin; Cob(II)alamin; Cadmium; L-cysteinylglycine; Chloride; Carbon dioxide; Co2+; cytosine; Cu2+; 2-deoxy-D-ribose; Fe2+; Fe3+; Folate; D-Fructose; galactitol; D-Glucosamine; D-glucose; L-glutamine; L-glutamate; Glycyl-L-asparagine; Glycyl-L-aspartate; Glycerol; Gly-Cys; Glycyl-L-glutamine; Glycyl-L-glutamate; Glycylleucine; Glycyl-L-methionine; Glycylphenylalanine; Glycylproline; Glycyl-L-tyrosine; proton; Water; Hg2+; L-histidine; L-isoleucine; Indole; potassium; L-lactate; L-leucine; L-lysine; L-malate; Maltose; Maltohexaose; maltotriose; D-Mannose; mannotriose (beta-1,4); L-methionyl-L-alanine; magnesium; Mn2+; D-Mannitol; Sodium; Ammonium; O2; oxalate(2-); Lead; Protoheme; hydrogenphosphate; Pyruvate; Raffinose; D-ribose; Salicin; D-glucitol; L-serine; sulfate; Spermidine; starch, structure 1 (1,6-{7[1,4-Glc], 4[1,4-Glc]}); starch, structure 2 (1,6-{2[1,4-Glc], [1,4-Glc]}); Succinate; Sucrose; Thiamin; Thymidine; Trehalose; L-tyrosine; L-valine; aldehydo-D-xylose; Zinc.
Boundary reactions, cytosol, both ways: Produced biomass; Peptidoglycan polymer (n-1 subunits).